FMN biosynthesis in Neospora caninum

Class: Cofactor biosynthesis. Proteins placed by automatic annotation (unreviewed entries).

Other members. Genes: NCLIV_059550 (F0VP84)
